Organism: Lotus japonicus
Source: MapMan bin assignment (PLAZA 5.0)

Genes assigned to this bin (1):
- Lj3g0004828

MapMan bin: Photosynthesis > calvin cycle > phosphoglycerate kinase
Identifier: 1.2.2
Parent bin: Photosynthesis > calvin cycle
